N-acetylneuraminate degradation in Cellulomonas carbonis T26

Class: Amino-sugar metabolism. Proteins placed by automatic annotation (unreviewed entries).

Sub-pathway: D-fructose 6-phosphate from N-acetylneuraminate
Step 5 of 5: glucosamine-6-phosphate deaminase (EC 3.5.99.6). Genes: nagB (N868_14555, A0A0A0BRK2)
  alpha-D-glucosamine 6-phosphate + H2O = beta-D-fructose 6-phosphate + NH4(+) [RHEA:12172]
